# Cell wall organisation > cell wall proteins > hydroxyproline-rich glycoprotein activities > extensin activities

Organism: Digitaria exilis
Source: MapMan bin assignment (PLAZA 5.0)

Cell wall organisation > cell wall proteins > hydroxyproline-rich glycoprotein activities > extensin activities > LRR-domain extensin (14):
- Dexi1A01G0003550
- Dexi1B01G0003570
- Dexi1B01G0003870
- Dexi3A01G0013250
- Dexi3A01G0031890
- Dexi3B01G0013540
- Dexi3B01G0033250
- Dexi4A01G0022820
- Dexi4B01G0022290
- Dexi5A01G0004310
- Dexi9A01G0005370
- Dexi9B01G0005160
- Dexi9B01G0012670
- DexiUA01G0023280

Cell wall organisation > cell wall proteins > hydroxyproline-rich glycoprotein activities > extensin activities > extensin glycosylation (8):
Dexi2A01G0031680, Dexi2B01G0030570, Dexi5A01G0035890, Dexi5B01G0035860, Dexi9A01G0017160, Dexi9A01G0031480, Dexi9B01G0016840, Dexi9B01G0030330

Identifier: 21.4.1.3
Parent bin: Cell wall organisation > cell wall proteins > hydroxyproline-rich glycoprotein activities
Child terms with annotated genes: Cell wall organisation > cell wall proteins > hydroxyproline-rich glycoprotein activities > extensin activities > LRR-domain extensin (14); Cell wall organisation > cell wall proteins > hydroxyproline-rich glycoprotein activities > extensin activities > extensin glycosylation (8)
